Organism: Penicillium freii. Proteins placed by automatic annotation (unreviewed entries).

Other members. Genes: ACN42_g11658 (A0A101M7Z9), ACN42_g7543 (A0A101MFG3)

Pathway: biotin biosynthesis (cofactor biosynthesis) in Penicillium freii.
